RNA biosynthesis > RNA polymerase II-dependent transcription > transcription co-activation > MEDIATOR complex > tail module
Punica granatum, MapMan bin assignment (PLAZA 5.0)

Identifier: 15.3.4.4.3
Parent bin: RNA biosynthesis > RNA polymerase II-dependent transcription > transcription co-activation > MEDIATOR complex
Child terms with annotated genes: RNA biosynthesis > RNA polymerase II-dependent transcription > transcription co-activation > MEDIATOR complex > tail module > component MED2/MED29/MED32 (1); RNA biosynthesis > RNA polymerase II-dependent transcription > transcription co-activation > MEDIATOR complex > tail module > component MED3/MED27 (1); RNA biosynthesis > RNA polymerase II-dependent transcription > transcription co-activation > MEDIATOR complex > tail module > component MED5/MED24/MED33 (3); RNA biosynthesis > RNA polymerase II-dependent transcription > transcription co-activation > MEDIATOR complex > tail module > component MED14 (1); RNA biosynthesis > RNA polymerase II-dependent transcription > transcription co-activation > MEDIATOR complex > tail module > component MED15 (3); RNA biosynthesis > RNA polymerase II-dependent transcription > transcription co-activation > MEDIATOR complex > tail module > component MED16 (1); RNA biosynthesis > RNA polymerase II-dependent transcription > transcription co-activation > MEDIATOR complex > tail module > component MED23 (2)

RNA biosynthesis > RNA polymerase II-dependent transcription > transcription co-activation > MEDIATOR complex > tail module > component MED2/MED29/MED32 (1):
PGR042G3747

RNA biosynthesis > RNA polymerase II-dependent transcription > transcription co-activation > MEDIATOR complex > tail module > component MED3/MED27 (1):
PGR142G3547

RNA biosynthesis > RNA polymerase II-dependent transcription > transcription co-activation > MEDIATOR complex > tail module > component MED5/MED24/MED33 (3):
- PGR004G1665
- PGR031G2937
- PGR119G2145

RNA biosynthesis > RNA polymerase II-dependent transcription > transcription co-activation > MEDIATOR complex > tail module > component MED14 (1):
PGR142G2894

RNA biosynthesis > RNA polymerase II-dependent transcription > transcription co-activation > MEDIATOR complex > tail module > component MED15 (3):
PGR044G1110, PGR044G1495, PGR044G1887

RNA biosynthesis > RNA polymerase II-dependent transcription > transcription co-activation > MEDIATOR complex > tail module > component MED16 (1):
PGR004G0168

RNA biosynthesis > RNA polymerase II-dependent transcription > transcription co-activation > MEDIATOR complex > tail module > component MED23 (2):
PGR042G2175 PGR042G0049
